Fatty acids biosynthesis in Roseiflexus RS-1

Genome GCF_000016665.1 (Chloroflexota); 15 of 15 orthologous groups present.

- AccA, Acetyl-CoA carboxylase alpha subunit (COG0825; EC 6.4.1.2): ROSERS_RS02040 (WP_011955181.1, 288 aa), ROSERS_RS16465 (WP_011957905.1, 278 aa)
- AccB, Biotin carboxyl carrier protein (COG0511): ROSERS_RS16320 (WP_011957877.1, 182 aa)
- AccC, Biotin carboxylase (COG0439; EC 6.3.4.14): ROSERS_RS04705 (WP_011955668.1, 386 aa)
- AccD, Acetyl-CoA carboxylase beta subunit (COG0777; EC 6.4.1.2): ROSERS_RS02035 (WP_011955180.1, 300 aa), ROSERS_RS16460 (WP_011957904.1, 300 aa)
- FabD, Malonyl CoA-acyl carrier protein transacylase (COG0331; EC 2.3.1.39): ROSERS_RS17885 (WP_232282657.1, 330 aa)
- FabH, 3-oxoacyl-[acyl-carrier-protein] synthase III (COG0332; EC 2.3.1.41;EC 2.3.1.180): ROSERS_RS13480 (WP_011957334.1, 329 aa)
- FabG, 3-oxoacyl-[acyl-carrier-protein] reductase (COG1028; EC 1.1.1.100): ROSERS_RS00015 (WP_011954806.1, 237 aa), ROSERS_RS02455 (WP_011955261.1, 248 aa), ROSERS_RS02550 (WP_269627169.1, 256 aa), ROSERS_RS02780 (WP_041332847.1, 242 aa), ROSERS_RS05095 (WP_011955749.1, 250 aa), ROSERS_RS05800 (WP_011955886.1, 235 aa), ROSERS_RS07030 (WP_011956114.1, 257 aa), ROSERS_RS09365 (WP_011956544.1, 249 aa), ROSERS_RS11825 (WP_011957014.1, 251 aa), ROSERS_RS11895 (WP_011957028.1, 254 aa), ROSERS_RS12990 (WP_011957236.1, 263 aa), ROSERS_RS14060 (WP_011957447.1, 729 aa), ROSERS_RS14835 (WP_011957594.1, 258 aa), ROSERS_RS14950 (WP_011957617.1, 3243 aa), ROSERS_RS16470 (WP_011957906.1, 1232 aa), ROSERS_RS16905 (WP_011957988.1, 248 aa), ROSERS_RS19200 (WP_011958419.1, 277 aa), ROSERS_RS21940 (WP_011958933.1, 260 aa), ROSERS_RS22400 (WP_011959021.1, 247 aa), ROSERS_RS23385 (WP_011959220.1, 246 aa)
- FabA, 3-hydroxymyristoyl/3-hydroxydecanoyl-[acyl carrier protein] dehydratase (COG0764; EC 4.2.1.59): ROSERS_RS16060 (WP_011957829.1, 143 aa)
- FabI, Enoyl-[acyl-carrier-protein] reductase (COG0623; EC 1.3.1.9): ROSERS_RS08045 (WP_011956296.1, 259 aa)
- FabB, 3-oxoacyl-[acyl-carrier-protein] synthase (COG0304; EC 2.3.1.41): ROSERS_RS03865 (WP_011955521.1, 419 aa), ROSERS_RS14950 (WP_011957617.1, 3243 aa), ROSERS_RS17880 (WP_011958168.1, 415 aa), ROSERS_RS18505 (WP_011958287.1, 479 aa), ROSERS_RS23655 (WP_011959271.1, 415 aa)
- PaaJ, Acetyl-CoA acetyltransferase (COG0183; EC 2.3.1.9): ROSERS_RS02220 (WP_041332788.1, 384 aa), ROSERS_RS13135 (WP_011957265.1, 385 aa), ROSERS_RS15265 (WP_011957677.1, 391 aa), ROSERS_RS20150 (WP_269626414.1, 394 aa), ROSERS_RS22405 (WP_011959022.1, 396 aa)
- FadB, 3-hydroxyacyl-CoA dehydrogenase (COG1250; EC 1.1.1.35): ROSERS_RS15270 (WP_011957678.1, 807 aa)
- CaiD, Enoyl-CoA hydratase/carnithine racemase (COG1024; EC 4.2.1.17;EC 4.2.1.149): ROSERS_RS11890 (WP_011957027.1, 261 aa), ROSERS_RS15270 (WP_011957678.1, 807 aa), ROSERS_RS16475 (WP_011957907.1, 1912 aa), ROSERS_RS19720 (WP_011958520.1, 256 aa), ROSERS_RS21970 (WP_011958939.1, 269 aa)
- CaiA, Acyl-CoA dehydrogenase (COG1960; EC 1.3.99.-): ROSERS_RS01665 (WP_011955108.1, 383 aa), ROSERS_RS02450 (WP_157040943.1, 394 aa), ROSERS_RS11880 (WP_011957025.1, 414 aa), ROSERS_RS14670 (WP_011957562.1, 381 aa), ROSERS_RS14945 (WP_011957616.1, 545 aa), ROSERS_RS15275 (WP_011957679.1, 418 aa), ROSERS_RS15280 (WP_011957680.1, 364 aa), ROSERS_RS19475 (WP_011958471.1, 388 aa), ROSERS_RS21380 (WP_041334267.1, 379 aa), ROSERS_RS22220 (WP_011958987.1, 558 aa)
- AcpP, Acyl carrier protein (COG0236): ROSERS_RS05080 (WP_011955746.1, 82 aa), ROSERS_RS14950 (WP_011957617.1, 3243 aa), ROSERS_RS18795 (WP_011958344.1, 107 aa)
